Organism: Solanum lycopersicum
Source: LycoCyc Gramene table (computationally predicted pathway/genome database)

Reactions in order:
1. (3S)-2,3-epoxy-2,3-dihydrosqualene => α-amyrin (EC 5.4.99.40)
   enzyme: beta-amyrin synthase, encoded by SGN-U577612, SGN-U580228

Genes (2): SGN-U577612, SGN-U580228

The pathway described above is: α-amyrin biosynthesis

Identifier: PWY-5377
Pathway class: Triterpenoid Biosynthesis
Evidence in the reference record: experimental
References: PMID 11247608

Summary (from the reference record of this pathway):
Thousands of nonsteroidal triterpenes have been identified, though functions for specific compounds remain to be determined. The triterpene α-amyrin is synthesized from oxidosqualene by a multifunctional 2,3-oxidosqualene-triterpene cyclase, β-amyrin synthase. This enzyme catalyzes the cyclization, rearrangement and deprotonation of oxidosqualene to simultaneously form the triterpene compounds α-amyrin, β-amyrin, and lupeol[PMID 11247608].
